A KEGG organism pathway
Organism: Mycolicibacterium litorale (Prokaryotes > Bacteria > Actinomycetota > Mycolicibacterium)
Projected from a reference pathway through KEGG orthologs, so not all of it need apply to this organism.
Only part of this genome's gene assignments is listed here.

[Reactions]
Tyramine => 4-Hydroxyphenylacetaldehyde. Tyramine + H2O + Oxygen <=> 4-Hydroxyphenylacetaldehyde + Ammonia + Hydrogen peroxide (R02382, EC 1.4.3.21, 1.4.3.4). Catalysed by monoamine oxidase: B1R94_20625, B1R94_26795; primary-amine oxidase: tynA (B1R94_18195).
Succinate semialdehyde => Succinate. Succinate semialdehyde + NAD+ + H2O <=> Succinate + NADH + H+ (R00713, EC 1.2.1.16). Catalysed by succinate-semialdehyde dehydrogenase / glutarate-semialdehyde dehydrogenase: B1R94_12675, B1R94_19505, B1R94_23315.
Succinate semialdehyde => Succinate. Succinate semialdehyde + NADP+ + H2O <=> Succinate + NADPH + H+ (R00714, EC 1.2.1.16, 1.2.1.79). Catalysed by succinate-semialdehyde dehydrogenase / glutarate-semialdehyde dehydrogenase: B1R94_12675, B1R94_19505, B1R94_23315.
Dopamine => 3,4-Dihydroxyphenylacetaldehyde. Dopamine + H2O + Oxygen <=> 3,4-Dihydroxyphenylacetaldehyde + Ammonia + Hydrogen peroxide (R04300, EC 1.4.3.21, 1.4.3.4). Catalysed by monoamine oxidase: B1R94_20625, B1R94_26795; primary-amine oxidase: tynA.
3-Methoxytyramine => 3-Methoxy-4-hydroxyphenylacetaldehyde. 3-Methoxytyramine + H2O + Oxygen <=> 3-Methoxy-4-hydroxyphenylacetaldehyde + Hydrogen peroxide + Ammonia (R04890, EC 1.4.3.4). Catalysed by monoamine oxidase: B1R94_20625, B1R94_26795.
L-Noradrenaline => 3,4-Dihydroxymandelaldehyde. L-Noradrenaline + H2O + Oxygen <=> 3,4-Dihydroxymandelaldehyde + Ammonia + Hydrogen peroxide (R02532, EC 1.4.3.4). Catalysed by monoamine oxidase: B1R94_20625, B1R94_26795.
L-Normetanephrine => 3-Methoxy-4-hydroxyphenylglycolaldehyde. L-Normetanephrine + H2O + Oxygen <=> 3-Methoxy-4-hydroxyphenylglycolaldehyde + Ammonia + Hydrogen peroxide (R04893, EC 1.4.3.4). Catalysed by monoamine oxidase: B1R94_20625, B1R94_26795.
L-Adrenaline => 3,4-Dihydroxymandelaldehyde. L-Adrenaline + H2O + Oxygen <=> 3,4-Dihydroxymandelaldehyde + Methylamine + Hydrogen peroxide (R02919, EC 1.4.3.4). Catalysed by monoamine oxidase: B1R94_20625, B1R94_26795.
L-Metanephrine => 3-Methoxy-4-hydroxyphenylglycolaldehyde. L-Metanephrine + H2O + Oxygen <=> 3-Methoxy-4-hydroxyphenylglycolaldehyde + Hydrogen peroxide + Methylamine (R04894, EC 1.4.3.4). Catalysed by monoamine oxidase: B1R94_20625, B1R94_26795.
3,4-Dihydroxyphenylethyleneglycol <=> 3,4-Dihydroxymandelaldehyde. 3,4-Dihydroxyphenylethyleneglycol + NAD+ <=> 3,4-Dihydroxymandelaldehyde + NADH + H+ (R04880, EC 1.1.1.1). Catalysed by S-(hydroxymethyl)glutathione dehydrogenase / alcohol dehydrogenase: B1R94_24615; acetaldehyde dehydrogenase / alcohol dehydrogenase: B1R94_02620; alcohol dehydrogenase, propanol-preferring: B1R94_13730, B1R94_19835.

This pathway is Tyrosine metabolism - Mycolicibacterium litorale.
KEGG pathway mll00350
Class: Metabolism > Amino acid metabolism
